L-leucine biosynthesis in Iningainema tapete BLCC-T55

Class: Amino-acid biosynthesis. Proteins placed by automatic annotation (unreviewed entries).

Sub-pathway: L-leucine from 3-methyl-2-oxobutanoate
Step 1 of 4: 2-isopropylmalate synthase (EC 2.3.3.13). Genes: leuA (ICL16_21205, A0A8J6XMI2), leuA (ICL16_04215, A0A8J7C5Y7)
  3-methyl-2-oxobutanoate + acetyl-CoA + H2O = (2S)-2-isopropylmalate + CoA + H(+) [RHEA:21524]
Step 3 of 4: 3-isopropylmalate dehydrogenase (EC 1.1.1.85). Genes: leuB (ICL16_14125, A0A8J6XI50)
  (2R,3S)-3-isopropylmalate + NAD(+) = 4-methyl-2-oxopentanoate + CO2 + NADH [RHEA:32271]
